Chorismate biosynthesis

Organism: Zoysia japonica
Source: Plant Reactome R-ZJA-1119430; GO: chorismate biosynthetic process (GO:0009423)

Inferred computationally, by protein orthology, from the curated rice pathway; names of forms and residue numbers follow that pathway's proteins.

Parent pathway: Amino acid biosynthesis

Steps in order:

(1) 2-dehydro-3-deoxyphosphoheptonate aldolase
Equation: D-erythrose-4-phosphate + H2O + PEP -> 3-deoxy-D-arabino-heptulosonate-7-phosphate + Pi
Location: plastid stroma
Enzyme or catalyst: Homologues of phospho-2-dehydro-3-deoxyheptonate aldolase (LOC_OS03G27230.1), 3-deoxy-7-phosphoheptulonate synthase activity (EC 2.5.1.54)
Where:
  PEP = phosphonatoenolpyruvate
  3-deoxy-D-arabino-heptulosonate-7-phosphate = 7-phospho-2-dehydro-3-deoxy-D-arabino-heptonic acid
  Homologues of phospho-2-dehydro-3-deoxyheptonate aldolase (LOC_OS03G27230.1) = any of Zjn_sc00044.1.g02110.1.am.mkhc, Zjn_sc00015.1.g04230.1.sm.mkhc, Zjn_sc00153.1.g00310.1.am.mkhc, Zjn_sc00001.1.g03310.1.sm.mkhc
Leads to: step 2

(2) 3-dehydroquinate synthase
Equation: 3-deoxy-D-arabino-heptulosonate-7-phosphate -> 3DHQ + Pi
Location: plastid stroma
Enzyme or catalyst: Zjn_sc00050.1.g00530.1.sm.mkhc, 3-dehydroquinate synthase activity (EC 4.2.3.4)
Where:
  3DHQ = 3-dehydroquinate
Leads to: step 3

(3) 3-dehydroquinate dehydratase
Equation: 3DHQ -> 3-dehydro-shikimate + H2O
Location: plastid stroma
Enzyme or catalyst: Zjn_sc00005.1.g00110.1.sm.mkhc, 3-dehydroquinate dehydratase activity (EC 4.2.1.10)
Where:
  3-dehydro-shikimate = 3-dehydroshikimic acid
Leads to: step 4

(4) Shikimate 5-dehydrogenase
Equation: 3-dehydro-shikimate + NADPH -> SKM + NADP+
Location: plastid stroma
Enzyme or catalyst: Zjn_sc00005.1.g00110.1.sm.mkhc, shikimate 3-dehydrogenase (NADP+) activity (EC 1.1.1.25)
Where:
  SKM = shikimic acid
Leads to: step 5

(5) shikimate-kinase
Equation: SKM + ATP -> SKMP + ADP
Location: plastid stroma
Enzyme or catalyst: Shikimate kinase, shikimate kinase activity (EC 2.7.1.71)
Where:
  SKMP = 3-phosphoshikimic acid
  Shikimate kinase = any of Homologues of shikimate kinase (LOC_OS04G54800.1), Homologues of expressed protein//shikimate kinase (LOC_OS02G46220.1), Zjn_sc00128.1.g00840.1.am.mkhc, Zjn_sc00064.1.g00570.1.sm.mkhc
  Homologues of shikimate kinase (LOC_OS04G54800.1) = any of Zjn_sc00022.1.g01170.1.sm.mkhc, Zjn_sc00004.1.g11310.1.sm.mkhc
  Homologues of expressed protein//shikimate kinase (LOC_OS02G46220.1) = any of Zjn_sc00007.1.g08660.1.sm.mkhc, Zjn_sc00053.1.g02840.1.sm.mkhc
Leads to: step 6

(6) 3-phosphoshikimate 1-carboxyvinyltransferase
Equation: SKMP + PEP -> 5-enolpyruvyl-shikimate-3-phosphate + Pi
Location: plastid stroma
Enzyme or catalyst: Homologues of 3-phosphoshikimate 1-carboxyvinyltransferase (LOC_OS06G04280.1), 3-phosphoshikimate 1-carboxyvinyltransferase activity (EC 2.5.1.19)
Where:
  5-enolpyruvyl-shikimate-3-phosphate = 5-O-(1-carboxyvinyl)-3-phosphoshikimic acid
  Homologues of 3-phosphoshikimate 1-carboxyvinyltransferase (LOC_OS06G04280.1) = any of Zjn_sc00200.1.g00130.1.sm.mkhc, Zjn_sc00067.1.g02420.1.sm.mkhc
Leads to: step 7

(7) Chorismate synthase
Equation: 5-enolpyruvyl-shikimate-3-phosphate + Pi -> CRSM
Location: plastid stroma
Enzyme or catalyst: Zjn_sc00002.1.g07750.1.sm.mkhc, chorismate synthase activity (EC 4.2.3.5)
Where:
  CRSM = chorismic acid

Members (15): Zjn_sc00001.1.g03310.1.sm.mkhc, Zjn_sc00002.1.g07750.1.sm.mkhc, Zjn_sc00004.1.g11310.1.sm.mkhc, Zjn_sc00005.1.g00110.1.sm.mkhc, Zjn_sc00007.1.g08660.1.sm.mkhc, Zjn_sc00015.1.g04230.1.sm.mkhc, Zjn_sc00022.1.g01170.1.sm.mkhc, Zjn_sc00044.1.g02110.1.am.mkhc, Zjn_sc00050.1.g00530.1.sm.mkhc, Zjn_sc00053.1.g02840.1.sm.mkhc, Zjn_sc00064.1.g00570.1.sm.mkhc, Zjn_sc00067.1.g02420.1.sm.mkhc, Zjn_sc00128.1.g00840.1.am.mkhc, Zjn_sc00153.1.g00310.1.am.mkhc, Zjn_sc00200.1.g00130.1.sm.mkhc